L-threonine biosynthesis in Sulfurimonas crateris

Class: Amino-acid biosynthesis. Proteins placed by automatic annotation (unreviewed entries).

Sub-pathway: L-threonine from L-aspartate
Step 1 of 5: aspartate kinase (EC 2.7.2.4). Genes: FCU45_08465 (A0A4U2Z5C0)
  L-aspartate + ATP = 4-phospho-L-aspartate + ADP [RHEA:23776]
Step 2 of 5: aspartate-semialdehyde dehydrogenase (EC 1.2.1.11). Genes: asd (FCU45_07005, A0A4U2Z722)
  L-aspartate 4-semialdehyde + phosphate + NADP(+) = 4-phospho-L-aspartate + NADPH + H(+) [RHEA:24284]
Step 3 of 5: homoserine dehydrogenase (EC 1.1.1.3). Genes: FCU45_09905 (A0A4U2Z3F6)
  L-homoserine + NADP(+) = L-aspartate 4-semialdehyde + NADPH + H(+) [RHEA:15761]
Step 4 of 5: homoserine kinase (EC 2.7.1.39). Genes: thrB (FCU45_06790, A0A4U2Z4N0)
  L-homoserine + ATP = O-phospho-L-homoserine + ADP + H(+) [RHEA:13985]
Step 5 of 5: threonine synthase (EC 4.2.3.1). Genes: FCU45_03140 (A0A4V5TM42)
  O-phospho-L-homoserine + H2O = L-threonine + phosphate [RHEA:10840]
